Thiamine diphosphate biosynthesis in Clostridium fungisolvens

Class: Cofactor biosynthesis. Proteins placed by automatic annotation (unreviewed entries).

Sub-pathway: 4-methyl-5-(2-phosphoethyl)-thiazole from 5-(2-hydroxyethyl)-4-methylthiazole
Step 1 of 1: hydroxyethylthiazole kinase (EC 2.7.1.50). Genes: thiM (bsdtw1_01669, A0A6V8SG58)
  5-(2-hydroxyethyl)-4-methylthiazole + ATP = 4-methyl-5-(2-phosphooxyethyl)-thiazole + ADP + H(+) [RHEA:24212]

Sub-pathway: thiamine phosphate from 4-amino-2-methyl-5-diphosphomethylpyrimidine and 4-methyl-5-(2-phosphoethyl)-thiazole
Step 1 of 1: thiamine phosphate synthase (EC 2.5.1.3). Genes: thiE (bsdtw1_03516, A0A6V8SJJ1)
  4-methyl-5-(2-phosphooxyethyl)-thiazole + 4-amino-2-methyl-5-(diphosphooxymethyl)pyrimidine + H(+) = thiamine phosphate + diphosphate [RHEA:22328]
  2-(2-carboxy-4-methylthiazol-5-yl)ethyl phosphate + 4-amino-2-methyl-5-(diphosphooxymethyl)pyrimidine + 2 H(+) = thiamine phosphate + CO2 + diphosphate [RHEA:47848]
  2-[(2R,5Z)-2-carboxy-4-methylthiazol-5(2H)-ylidene]ethyl phosphate + 4-amino-2-methyl-5-(diphosphooxymethyl)pyrimidine + 2 H(+) = thiamine phosphate + CO2 + diphosphate [RHEA:47844]
Step 1 of 1: thiamine phosphate synthase (EC 2.5.1.3). Genes: thiE (bsdtw1_01670, A0A6V8SL27)
  2-(2-carboxy-4-methylthiazol-5-yl)ethyl phosphate + 4-amino-2-methyl-5-(diphosphooxymethyl)pyrimidine + 2 H(+) = thiamine phosphate + CO2 + diphosphate [RHEA:47848]
  2-[(2R,5Z)-2-carboxy-4-methylthiazol-5(2H)-ylidene]ethyl phosphate + 4-amino-2-methyl-5-(diphosphooxymethyl)pyrimidine + 2 H(+) = thiamine phosphate + CO2 + diphosphate [RHEA:47844]
  4-methyl-5-(2-phosphooxyethyl)-thiazole + 4-amino-2-methyl-5-(diphosphooxymethyl)pyrimidine + H(+) = thiamine phosphate + diphosphate [RHEA:22328]

Not placed at a step:
Member: tRNA uracil 4-sulfurtransferase (EC 2.8.1.4). Genes: thiI (bsdtw1_01017, A0A6V8SCI0)
  [ThiI sulfur-carrier protein]-S-sulfanyl-L-cysteine + a uridine in tRNA + 2 reduced [2Fe-2S]-[ferredoxin] + ATP + H(+) = [ThiI sulfur-carrier protein]-L-cysteine + a 4-thiouridine in tRNA + 2 oxidized [2Fe-2S]-[ferredoxin] + AMP + diphosphate [RHEA:24176]
  [ThiS sulfur-carrier protein]-C-terminal Gly-Gly-AMP + S-sulfanyl-L-cysteinyl-[cysteine desulfurase] + AH2 = [ThiS sulfur-carrier protein]-C-terminal-Gly-aminoethanethioate + L-cysteinyl-[cysteine desulfurase] + A + AMP + 2 H(+) [RHEA:43340]
Member: phosphomethylpyrimidine synthase (EC 4.1.99.17). Genes: thiC (bsdtw1_03521, A0A6V8SJJ5)
  5-amino-1-(5-phospho-beta-D-ribosyl)imidazole + S-adenosyl-L-methionine = 4-amino-2-methyl-5-(phosphooxymethyl)pyrimidine + CO + 5'-deoxyadenosine + formate + L-methionine + 3 H(+) [RHEA:24840]
Member: thiazole synthase (EC 2.8.1.10). Genes: thiG (bsdtw1_03518, A0A6V8SKV4)
  [ThiS sulfur-carrier protein]-C-terminal-Gly-aminoethanethioate + 2-iminoacetate + 1-deoxy-D-xylulose 5-phosphate = [ThiS sulfur-carrier protein]-C-terminal Gly-Gly + 2-[(2R,5Z)-2-carboxy-4-methylthiazol-5(2H)-ylidene]ethyl phosphate + 2 H2O + H(+) [RHEA:26297]
